Glycerol degradation via glycerol kinase pathway in Bordetella genomosp. 7

Class: Polyol metabolism. Proteins placed by automatic annotation (unreviewed entries).

Sub-pathway: sn-glycerol 3-phosphate from glycerol
Step 1 of 1: glycerol kinase (EC 2.7.1.30). Genes: glpK (CAL19_01360, A0A261RT06)
  glycerol + ATP = sn-glycerol 3-phosphate + ADP + H(+) [RHEA:21644]
